Organism: Chlorobium ferrooxidans DSM 13031. Proteins placed by automatic annotation (unreviewed entries).

Sub-pathway: CDP-diacylglycerol from sn-glycerol 3-phosphate
Step 3 of 3: phosphatidate cytidylyltransferase (EC 2.7.7.41). Genes: CferDRAFT_1216 (Q0YSJ0)
  a 1,2-diacyl-sn-glycero-3-phosphate + CTP + H(+) = a CDP-1,2-diacyl-sn-glycerol + diphosphate [RHEA:16229]

Pathway: CDP-diacylglycerol biosynthesis (phospholipid metabolism) in Chlorobium ferrooxidans DSM 13031.
